# Vesicle trafficking > endocytic trafficking

Organism: Selaginella moellendorffii
Source: MapMan bin assignment (PLAZA 5.0)

Vesicle trafficking > endocytic trafficking > ESCRT-mediated sorting (24):
SMO011G0007, SMO011G0037, SMO117G0181, SMO118G0011, SMO118G0276, SMO137G0066, SMO137G0389, SMO144G0012, SMO147G0250, SMO147G0421, SMO169G0060, SMO169G0308, SMO232G0091, SMO232G0102, SMO271G0101, SMO351G0609, SMO356G0389, SMO356G0711, SMO358G0360, SMO364G0106, SMO364G0725, SMO364G0912, SMO367G0690, SMO367G0787

Vesicle trafficking > endocytic trafficking > Retromer-mediated protein recycling (11):
- SMO164G0030
- SMO358G0122
- SMO347G0021
- SMO347G0437
- SMO143G0218
- SMO116G0153
- SMO298G0015
- SMO351G0332
- SMO364G0155
- SMO361G0444
- SMO361G0428

Vesicle trafficking > endocytic trafficking > ubiquitylated cargo adaptation (9):
- SMO365G0009
- SMO356G0165
- SMO328G0038
- SMO141G0055
- SMO167G0011
- SMO118G0430
- SMO347G0540
- SMO356G0495
- SMO119G0266

Vesicle trafficking > endocytic trafficking > endocytic recycling (3):
SMO347G0613, SMO116G0065, SMO143G0093

Identifier: 22.4
Parent bin: Vesicle trafficking
Child terms with annotated genes: Vesicle trafficking > endocytic trafficking > ESCRT-mediated sorting (24); Vesicle trafficking > endocytic trafficking > Retromer-mediated protein recycling (11); Vesicle trafficking > endocytic trafficking > ubiquitylated cargo adaptation (9); Vesicle trafficking > endocytic trafficking > endocytic recycling (3)
